UDP-alpha-D-glucuronate biosynthesis in Caldisalinibacter kiritimatiensis

Class: Nucleotide-sugar biosynthesis. Proteins placed by automatic annotation (unreviewed entries).

Sub-pathway: UDP-alpha-D-glucuronate from UDP-alpha-D-glucose
Step 1 of 1: UDP-glucose 6-dehydrogenase (EC 1.1.1.22). Genes: L21TH_2415 (R1CLL2)
  UDP-alpha-D-glucose + 2 NAD(+) + H2O = UDP-alpha-D-glucuronate + 2 NADH + 3 H(+) [RHEA:23596]
